Organism: Celeribacter indicus P73, genome GCF_000819565.1 (Alphaproteobacteria); 19 of 24 orthologous groups of one pathway present.

- CysG, Uroporphyrinogen-III C-methyltransferase (COG0007; EC 2.1.1.107): P73_RS02475 (WP_043868303.1, 246 aa), P73_RS12715 (WP_043869845.1, 285 aa), P73_RS14540 (WP_052453301.1, 326 aa)
- CobF, Precorrin-2 methylase (COG2243; EC 2.1.1.130): P73_RS02470 (WP_043868302.1, 251 aa), P73_RS02510 (WP_043868310.1, 237 aa)
- CobJ, Precorrin-3B methylase (COG1010; EC 2.1.1.131): P73_RS02505 (WP_043868309.1, 247 aa)
- CobM, Precorrin-4 methylase (COG2875; EC 2.1.1.133;EC 2.1.1.271): P73_RS02485 (WP_043868305.1, 261 aa)
- CobK, Precorrin-6x reductase (COG2099; EC 1.3.1.54): P73_RS02500 (WP_043868308.1, 251 aa)
- CobL, Precorrin-6B methylase 1 (COG2241; EC 2.1.1.132): P73_RS02495 (WP_043868307.1, 395 aa)
- CobL, Precorrin-6B methylase 2 (COG2242; EC 2.1.1.132): P73_RS02495 (WP_043868307.1, 395 aa)
- CobH, Precorrin-8X methylmutase CbiC/CobH (COG2082; EC 5.4.99.61): P73_RS02515 (WP_043868311.1, 209 aa)
- CobB, Cobyrinic acid a,c-diamide synthase (COG1797; EC 6.3.5.9;EC6.3.5.11): P73_RS02480 (WP_043868304.1, 441 aa)
- CobN, Cobalamin biosynthesis protein CobN, Mg-chelatase (COG1429; EC 6.6.1.2): P73_RS02525 (WP_043868313.1, 1084 aa)
- CobT2, Cobalamin biosynthesis cobaltochelatase CobT subunit (COG4547; EC 6.6.1.2): P73_RS16060 (WP_043870356.1, 624 aa)
- BtuR, ATP:corrinoid adenosyltransferase (COG2109; EC 2.5.1.17): P73_RS02945 (WP_043868380.1, 204 aa)
- PduO, Cob(II)alamin adenosyltransferase (COG2096; EC 2.5.1.17): P73_RS03190 (WP_043868425.1, 190 aa)
- CobQ, Cobyric acid synthase (COG1492; EC 6.3.5.10): P73_RS06385 (WP_043868947.1, 483 aa)
- CbiB, Cobalamin biosynthesis protein CobD/CbiB (COG1270; EC 6.3.1.10): P73_RS02980 (WP_043868387.1, 301 aa)
- CobU, Adenosyl cobinamide kinase/adenosyl cobinamide phosphate guanylyltransferase (COG2087; EC 2.7.7.62;EC 2.7.1.156): P73_RS19285 (WP_052453599.1, 177 aa)
- CobS, Cobalamin synthase CobS (adenosylcobinamide-GDP ribazoletransferase) (COG0368; EC 2.7.8.26): P73_RS16510 (WP_043870422.1, 250 aa)
- CobT, NaMN:DMB phosphoribosyltransferase (COG2038; EC 2.4.2.21): P73_RS16505 (WP_043870421.1, 334 aa)
- CbiZ, Adenosylcobinamide hydrolase (COG1865; EC 3.5.1.90): P73_RS15560 (WP_245629182.1, 217 aa)
Not found in this genome: CobY (COG2266), CbiK (COG4822), SirB (COG2138), CbiG (COG2073), CbiD (COG1903)

Pathway or system: Cobalamine/B12 biosynthesis.
